Organism: Qipengyuania aquimaris. Proteins placed by automatic annotation (unreviewed entries).

Sub-pathway: malonyl-CoA from acetyl-CoA
Step 1 of 1: biotin carboxylase (EC 6.3.4.14). Genes: accC (GRI34_06665, A0A6I4TM29)
  N(6)-biotinyl-L-lysyl-[protein] + hydrogencarbonate + ATP = N(6)-carboxybiotinyl-L-lysyl-[protein] + ADP + phosphate + H(+) [RHEA:13501]
Step 1 of 1: acetyl-CoA carboxytransferase (EC 2.1.3.15). Genes: accD (GRI34_05265, A0A6I4TKV7), accA (GRI34_06085, A0A6I4TLS3)
  N(6)-carboxybiotinyl-L-lysyl-[protein] + acetyl-CoA = N(6)-biotinyl-L-lysyl-[protein] + malonyl-CoA [RHEA:54728]

Pathway: malonyl-CoA biosynthesis (lipid metabolism) in Qipengyuania aquimaris.
